Lysine biosynthesis in Olleya Bg11-27

Genome GCF_002831645.1 (Bacteroidota); 10 of 12 orthologous groups present.

- MetL1, Aspartate kinase (COG0527; EC 2.7.2.4): CW732_RS04100 (WP_101016116.1, 442 aa), CW732_RS04985 (WP_101016440.1, 416 aa), CW732_RS06180 (WP_101016887.1, 1131 aa), CW732_RS11805 (WP_101018418.1, 813 aa)
- Asd, Aspartate-semialdehyde dehydrogenase (COG0136; EC 1.2.1.11): CW732_RS02460 (WP_101015675.1, 329 aa)
- DapA, 4-hydroxy-tetrahydrodipicolinate synthase (COG0329; EC 4.3.3.7): CW732_RS10385 (WP_101018153.1, 295 aa)
- DapB, 4-hydroxy-tetrahydrodipicolinate reductase (COG0289; EC 1.17.1.8): CW732_RS17030 (WP_101019851.1, 233 aa)
- DapD, Tetrahydrodipicolinate N-succinyltransferase (COG2171; EC 2.3.1.117): CW732_RS08005 (WP_101017603.1, 271 aa)
- DapF, Diaminopimelate epimerase (COG0253; EC 5.1.1.7): CW732_RS10200 (WP_101018121.1, 259 aa)
- LysA, Diaminopimelate decarboxylase (COG0019; EC 4.1.1.20): CW732_RS07860 (WP_101017548.1, 401 aa)
- ARO8, 2-aminoadipate aminotransferase (COG1167; EC 2.6.1.39): CW732_RS01835 (WP_101015562.1, 499 aa)
- LysX, LysW-2-aminoadipate ligase (COG0189; EC 6.3.2.43): CW732_RS01710 (WP_101015538.1, 292 aa), CW732_RS18955 (WP_101020624.1, 481 aa)
- Saccharopine reductase, EC 1.5.1.10 (COG1748): CW732_RS01495 (WP_101015498.1, 454 aa)
Not found in this genome: AbgB (COG1473), Lys2b (COG3320)
